EMBL GEMs Vulgatibacter incomptus DSM 27710: Vitamins and Cofactor Biosynthesis
Organism: Vulgatibacter incomptus DSM 27710
12 reactions and 9 genes.
The model file names no subsystems; reactions are grouped by the subsystem or pathway that their identifiers have in BiGG, VMH, KEGG or MetaCyc, so a group may be only a fragment of its pathway.

1. Acyl Carrier Protein Synthase (ACPS), EC 3.6.1.-
   CoA + H2O -> 2 H+ + Pantetheine 4'-phosphate + Adenosine 3',5'-bisphosphate  (cytosol)
   Genes: WP_082343162.1

2. Futalosine synthase (FUTS)
   Chorismate + H+ + IMP + Phosphoenolpyruvate -> CO2 + 2 Phosphate + Pyruvate + Futalosine  (cytosol)

3. Futalosine hydrolase (FUTH), EC 3.2.2.26
   H2O + Futalosine -> Hypoxanthine + De-hypoxanthine futalosine  (cytosol)

4. Dehypoxanthinylfutalosine cyclase (DHXFUTC)
   2 S-Adenosyl-L-methionine + 2 Flavodoxin reduced + De-hypoxanthine futalosine -> 2 5'-Deoxyadenosine + 2 Flavodoxin semi oxidized + 2 L-Methionine + Cyclic de-hypoxanthine futalosine  (cytosol)
   Genes: WP_050724365.1 or WP_082342520.1

5. 1,4-dihydroxy-6-naphthoate synthase (DHNAS)
   Cyclic de-hypoxanthine futalosine -> 1,4-Dihydroxy-2-naphthoate + D-Glyceraldehyde  (cytosol)
   Genes: WP_050724369.1

6. Hydroxymethylpyrimidine kinase (CTP) (HMPK2)
   4-Amino-5-hydroxymethyl-2-methylpyrimidine + CTP -> 4-Amino-2-methyl-5-phosphomethylpyrimidine + CDP + H+  (cytosol)
   Genes: WP_050726404.1

7. Hydroxymethylpyrimidine kinase (UTP) (HMPK3)
   4-Amino-5-hydroxymethyl-2-methylpyrimidine + UTP -> 4-Amino-2-methyl-5-phosphomethylpyrimidine + H+ + UDP  (cytosol)
   Genes: WP_050726404.1

8. Hydroxymethylpyrimidine kinase (GTP) (HMPK4)
   4-Amino-5-hydroxymethyl-2-methylpyrimidine + GTP -> 4-Amino-2-methyl-5-phosphomethylpyrimidine + GDP + H+  (cytosol)
   Genes: WP_050726404.1

9. Phosphopantothenate-cysteine ligase (PPNCL), EC 6.3.2.5
   D-4'-Phosphopantothenate + CTP + L-Cysteine -> N-((R)-4-Phosphopantothenoyl)-L-cysteine + CDP + H+ + Phosphate  (cytosol)
   Genes: WP_050727517.1

10. Oxygen Independent coproporphyrinogen-III oxidase (CPPPGOAN2)
   2 S-Adenosyl-L-methionine + Coproporphyrinogen III + 2 NADPH + 2 Ferredoxin (oxidized form 4:2) -> 2 CO2 + 2 5'-Deoxyadenosine + 2 H+ + 2 L-Methionine + 2 NADP+ + Protoporphyrinogen IX + 2 Ferredoxin (reduced form 4:2)  (cytosol)
   Genes: WP_082343126.1

11. 2C-methyl-D-erythritol 2,4 cyclodiphosphate dehydratase (MECDPDH4)
   2-C-methyl-D-erythritol 2,4-cyclodiphosphate + H+ + Ferredoxin (reduced form 4:2) -> 1-hydroxy-2-methyl-2-(E)-butenyl 4-diphosphate + H2O + Ferredoxin (oxidized form 4:2)  (cytosol)
   Genes: WP_050725667.1

12. Protoporphyrinogen oxidase (anaerobic, FAD) (PPPGO4)
   3 FAD + Protoporphyrinogen IX -> 3 FADH2 + Protoporphyrin  (cytosol)
   Genes: WP_050724738.1